Glycine biosynthesis in Falsihalocynthiibacter arcticus

Class: Amino-acid biosynthesis. Proteins placed by automatic annotation (unreviewed entries).

Sub-pathway: glycine from L-serine
Step 1 of 1: glycine hydroxymethyltransferase (EC 2.1.2.1). Genes: glyA (RC74_02190, A0A126V5B0)
  (6R)-5,10-methylene-5,6,7,8-tetrahydrofolate + glycine + H2O = (6S)-5,6,7,8-tetrahydrofolate + L-serine [RHEA:15481]
